chlorogenic acid biosynthesis II

Organism: Cannabis sativa Purple Kush
Source: Csativa_pkCyc enzyme list, placed on PMN pathways by enzyme name (computationally predicted pathway/genome database)

Reactions in order:
1. L-quinate + (E)-4-coumaroyl-CoA => trans-5-O-(4-coumaroyl)-D-quinate + coenzyme A (EC 2.3.1.133; RXN-2601)
   enzyme: hydroxycinnamoyl-CoA quinate hydroxycinnamoyltransferase, encoded by PK18571.1
2. H+ + trans-5-O-(4-coumaroyl)-D-quinate + dioxygen + NADPH => chlorogenate + H2O + NADP+ (EC 1.14.13.36; 1.14.13.36-RXN)
   enzyme: trans-5-O-(4-coumaroyl)-D-quinate,NADPH:oxygen oxidoreductase (3-hydroxylating), encoded by PK28746.1, PK19750.1
3. shikimate + (E)-4-coumaroyl-CoA => 4-coumaroylshikimate + coenzyme A (EC 2.3.1.133; 2.3.1.133-RXN)
   enzyme: shikimate O-hydroxycinnamoyltransferase, encoded by PK06020.1, PK20414.1, PK11290.1, PK02697.1, PK14038.1, PK01293.1, PK22929.1, PK00669.1, PK02017.1, PK22652.1, PK11166.1, PK21011.1, PK27313.1, PK00112.1, PK18034.1, PK23251.1, PK02257.1, PK00805.1, PK01692.1, PK13200.1, PK01755.1
4. 4-coumaroylshikimate + NADPH + dioxygen + H+ => 5-O-caffeoylshikimate + NADP+ + H2O (EC 1.14.13.36; RXN-2581)
   enzyme: p-coumaroyl ester 3'-hydroxylase, encoded by PK28746.1

Genes (24): PK18571.1, PK28746.1, PK19750.1, PK06020.1, PK20414.1, PK11290.1, PK02697.1, PK14038.1, PK01293.1, PK22929.1, PK00669.1, PK02017.1, PK22652.1, PK11166.1, PK21011.1, PK27313.1, PK00112.1, PK18034.1, PK23251.1, PK02257.1, PK00805.1, PK01692.1, PK13200.1, PK01755.1

Identifier: PWY-6040
Pathway class: Cinnamate Biosynthesis
Evidence in the reference record: computational

Summary (from the reference record of this pathway):
Chlorogenic acid 5-O-caffeoyl-D-quinic acid of the most widespread hydroxycinnamic acid derivatives in the plant kingdom. Their physiological roles include defense, disease resistance and role in growth regulation [PMID 2821918]. The reaction is strictly dependent on molecular oxygen and on NADPH as reducing cofactor. only one enzyme species which is responsible for the hydroxylation of the 5-O-(4-coumaric) esters of both D-quinate and shikimate. The activity of this enzyme is greatly increased by in vivo irradiation of the cells with blue/uv light. Biosynthesis of the predominant caffeic acid conjugates in carrot Daucus carota cells occurs via the corresponding 4-coumaric acid esters. Thus, in this system, 5-O-(4-coumaroyl)-D-quinate can be seen as the final intermediate in the chlorogenic acid pathway.
